Phospholipid metabolism in Tianweitania populi

Class: Lipid metabolism. Proteins placed by automatic annotation (unreviewed entries).

Member: acyl phosphate:glycerol-3-phosphate acyltransferase (EC 2.3.1.275). Genes: plsY (GCM10016234_09420, A0A8J3GJX4)
  an acyl phosphate + sn-glycerol 3-phosphate = a 1-acyl-sn-glycero-3-phosphate + phosphate [RHEA:34075]
Member: phosphate acyltransferase (EC 2.3.1.274). Genes: plsX (GCM10016234_05790, A0A8J3DWH1)
  a fatty acyl-[ACP] + phosphate = an acyl phosphate + holo-[ACP] [RHEA:42292]
